Amino sugar and nucleotide sugar metabolism - Mycoplasma tauri
KEGG pathway mtau00520
Organism: Mycoplasma tauri (Prokaryotes > Bacteria > Mycoplasmatota > Mycoplasma)
Genes are placed on KEGG's reference pathway by orthology. The organism may not use every step.
Only part of this genome's gene assignments is listed here.
Class: Metabolism > Glycan biosynthesis and metabolism

[Reactions]
UDP-glucose <=> UDP-alpha-D-galactose (R00291, EC 5.1.3.2). Catalysed by UDP-glucose 4-epimerase: galE (JS510_01065).
